Alanine, aspartate and glutamate metabolism - Jatrophihabitans sp. GAS493
KEGG pathway jat00250
Organism: Jatrophihabitans sp. GAS493 (Prokaryotes > Bacteria > Actinomycetota > Jatrophihabitans)
Projected from a reference pathway through KEGG orthologs, so not all of it need apply to this organism.
Only part of this genome's gene assignments is listed here.
Class: Metabolism > Amino acid metabolism

## Reactions
  L-Glutamate => 4-Aminobutanoate. L-Glutamate <=> 4-Aminobutanoate + CO2 (R00261, EC 4.1.1.15). Catalysed by glutamate decarboxylase: SAMN05892883_2158.
  L-Aspartate <=> L-Asparagine. ATP + L-Aspartate + L-Glutamine + H2O <=> AMP + Diphosphate + L-Asparagine + L-Glutamate (R00578, EC 6.3.5.4). Catalysed by asparagine synthase (glutamine-hydrolysing): SAMN05892883_3580.
  L-Aspartate => N-Carbamoyl-L-aspartate. Carbamoyl phosphate + L-Aspartate <=> Orthophosphate + N-Carbamoyl-L-aspartate (R01397, EC 2.1.3.2). Catalysed by aspartate carbamoyltransferase catalytic subunit: SAMN05892883_2942.
